Coenzyme metabolism > tetrapyrrol biosynthesis > uroporphyrinogen III formation > uroporphyrinogen III synthase
Glycine max, MapMan bin assignment (PLAZA 5.0)

Identifier: 7.12.2.3
Parent bin: Coenzyme metabolism > tetrapyrrol biosynthesis > uroporphyrinogen III formation

Genes assigned to this bin (2):
- Glyma.06G037300
- LOC100808086 (uroporphyrinogen-III synthase, chloroplastic)
